Carbohydrate-active enzymes of one genome, by CAZy family (locus or protein name [GenBank protein]).
Glycoside Hydrolases (GH) in 20 proteins; GlycosylTransferases (GT) in 39 proteins; Carbohydrate Esterases (CE) in 3 proteins; Carbohydrate-Binding Modules (CBM) in 8 proteins

GH3
  FOB42_20635 (NagZ) [QET72600.1]
GH13
  FOB42_18260 (TreY) [QET72146.1]
  FOB42_18235 (TreS) [QET72141.1]
  FOB42_18230 [QET72140.1]
GH23
  FOB42_04690 [QET69587.1]
  FOB42_23115 [QET73062.1]
GH23+CBM50+CBM50
  FOB42_09255 [QET70458.1]
GH31
  FOB42_09845 [QET70563.1]
GH73
  FOB42_16890 (FlgJ) [QET71891.1]
GH77
  FOB42_18255 (MalQ) [QET72145.1]
GH102
  FOB42_07570 [QET70134.1]
GH103
  FOB42_12930 (MltB) [QET71154.1]
  FOB42_12640 [QET71098.1]
GHnc
  FOB42_20970 [QET72658.1]
  FOB42_08120 [QET70241.1]
  FOB42_17230 (MltG) [QET71959.1]
GT1
  FOB42_03305 [QET69321.1]
GT2
  FOB42_10515 [QET70687.1]
  FOB42_21365 (PgaC) [QET72733.1]
  FOB42_13240 [QET71216.1]
  FOB42_09320 [QET70470.1]
  FOB42_18585 [QET72210.1]
GT4
  FOB42_04730 [QET69594.1]
  FOB42_01430 [QET68977.1]
  FOB42_05265 [QET69696.1]
  FOB42_01420 [QET68975.1]
  FOB42_01415 [QET68974.1]
  FOB42_04640 [QET69577.1]
  FOB42_06665 [QET69959.1]
  FOB42_13260 [QET71220.1]
  FOB42_01410 [QET68973.1]
  FOB42_04945 [QET69636.1]
  FOB42_13230 [QET71214.1]
  FOB42_04960 [QET69639.1]
  FOB42_18565 [QET72206.1]
  FOB42_05025 [QET69649.1]
  FOB42_04980 [QET73295.1]
  FOB42_13245 [QET71217.1]
GT5
  FOB42_18225 (GlgA) [QET72139.1]
GT9
  FOB42_04920 (WaaC) [QET69631.1]
  FOB42_13275 [QET71223.1]
GT19
  FOB42_17140 (LpxB) [QET71941.1]
GT28
  FOB42_09715 (MurG) [QET70538.1]
GT30
  FOB42_04915 [QET69630.1]
GT51
  FOB42_14140 (PbpC) [QET71383.1]
  FOB42_19365 [QET72358.1]
  FOB42_08695 (MtgA) [QET70354.1]
  FOB42_05345 [QET69712.1]
GT104
  FOB42_20990 (EarP) [QET72662.1]
GT107+GT107
  FOB42_18540 [QET72201.1]
GT119
  FOB42_09710 (FtsW) [QET70537.1]
  FOB42_08055 (RodA) [QET70228.1]
GT121
  FOB42_11130 [QET70804.1]
GTnc
  FOB42_05050 [QET69654.1]
  FOB42_04985 [QET69642.1]
CE4
  FOB42_02320 [QET69142.1]
CE4+GH153
  FOB42_21360 (PgaB) [QET72732.1]
CE11
  FOB42_09745 [QET70544.1]
CBM48+GH13
  FOB42_18240 (GlgB) [QET72142.1]
  FOB42_18245 (GlgX) [QET72143.1]
  FOB42_18250 (TreZ) [QET72144.1]
CBM50
  FOB42_03200 (LysM) [QET69303.1]
  FOB42_18995 [QET72286.1]
  FOB42_23530 [QET73414.1]
  FOB42_05605 [QET69762.1]

Together, these records describe Bordetella bronchiseptica FDAARGOS_634.